L-tryptophan biosynthesis in Thiohalobacter thiocyanaticus

Class: Amino-acid biosynthesis. Proteins placed by automatic annotation (unreviewed entries).

Sub-pathway: L-tryptophan from chorismate
Step 1 of 5: anthranilate synthase (EC 4.1.3.27). Genes: trpE (FOKN1_2938, A0A1Z4VV04), trpE (D6C00_10130, A0A426QKJ0)
  chorismate + L-glutamine = anthranilate + pyruvate + L-glutamate + H(+) [RHEA:21732]
Step 2 of 5: anthranilate phosphoribosyltransferase (EC 2.4.2.18). Genes: trpD (FOKN1_2935, A0A1Z4VV09), trpD (D6C00_10140, A0A426QKH2)
  N-(5-phospho-beta-D-ribosyl)anthranilate + diphosphate = 5-phospho-alpha-D-ribose 1-diphosphate + anthranilate [RHEA:11768]
Step 3 of 5: phosphoribosylanthranilate isomerase (EC 5.3.1.24). Genes: trpF (FOKN1_1557, A0A1Z4VRA9), trpF (D6C00_01915, A0A426QGH2)
  N-(5-phospho-beta-D-ribosyl)anthranilate = 1-(2-carboxyphenylamino)-1-deoxy-D-ribulose 5-phosphate [RHEA:21540]
Step 4 of 5: indole-3-glycerol-phosphate synthase (EC 4.1.1.48). Genes: trpC (FOKN1_2934, A0A1Z4VUI0), trpC (D6C00_10145, A0A426QKI7)
  1-(2-carboxyphenylamino)-1-deoxy-D-ribulose 5-phosphate + H(+) = (1S,2R)-1-C-(indol-3-yl)glycerol 3-phosphate + CO2 + H2O [RHEA:23476]
Step 5 of 5: tryptophan synthase (EC 4.2.1.20). Genes: trpB (FOKN1_1012, A0A1Z4VPR0), trpB (FOKN1_1558, A0A1Z4VR39), trpA (FOKN1_1559, A0A1Z4VRX6), trpB (D6C00_01910, A0A426QGG6), trpA (D6C00_01905, A0A426QGH6), trpB (D6C00_04245, A0A426QHL2)
  (1S,2R)-1-C-(indol-3-yl)glycerol 3-phosphate + L-serine = D-glyceraldehyde 3-phosphate + L-tryptophan + H2O [RHEA:10532]
